Metabolism and regulation

Organism: Oryza glaberrima
Source: Plant Reactome R-OGL-2744345; GO: metabolic process (GO:0008152)

Inferred computationally, by protein orthology, from the curated rice pathway; names of forms and residue numbers follow that pathway's proteins.

Sub-pathways:
- Generation of precursor metabolites and energy
- Amino acid metabolism
- Amine and polyamine biosynthesis
- Carbohydrate metabolism
- Cofactor biosyntheses
- Detoxification
- Hormone signaling, transport, and metabolism
- Secondary metabolism
- Fatty acid and lipid metabolism
- Inorganic nutrients metabolism
- Nucleotide metabolism
- Photorespiration

Genes (sub-pathways included) (993): LOC127752492, LOC127752538, LOC127752593, LOC127752694, LOC127752765, LOC127752774, LOC127752787, LOC127752804, LOC127752818, LOC127752820, LOC127752843, LOC127752848, LOC127752980, LOC127753068, LOC127753082, LOC127753085, LOC127753099, LOC127753102, LOC127753115, LOC127753144, LOC127753193, LOC127753308, LOC127753356, LOC127753455, LOC127753524, LOC127753647, LOC127753780, LOC127753802, LOC127753821, LOC127753837, LOC127753949, LOC127754010, LOC127754041, LOC127754255, LOC127754274, LOC127754336, LOC127754348, LOC127754413, LOC127754459, LOC127754743, LOC127754870, LOC127754893, LOC127754923, LOC127754941, LOC127754975, LOC127755021, LOC127755033, LOC127755053, LOC127755076, LOC127755082, LOC127755275, LOC127755341, LOC127755379, LOC127755490, LOC127755519, LOC127755556, LOC127755875, LOC127755897, LOC127755951, LOC127756053, LOC127756476, LOC127756480, LOC127756501, LOC127756550, LOC127756573, LOC127756700, LOC127756786, LOC127756827, LOC127756857, LOC127756866, LOC127756895, LOC127756949, LOC127757010, LOC127757014, LOC127757145, LOC127757153, LOC127757247, LOC127757265, LOC127757417, LOC127757444, LOC127757502, LOC127757543, LOC127757553, LOC127757559, LOC127757574, LOC127757613, LOC127757660, LOC127757671, LOC127757681, LOC127757682, LOC127757692, LOC127757728, LOC127757758, LOC127757818, LOC127757824, LOC127757828, LOC127757866, LOC127757934, LOC127757946, LOC127757947, LOC127758059, LOC127758200, LOC127758225, LOC127759802, LOC127759819, LOC127759832, LOC127759863, LOC127759881, LOC127759915, LOC127759929, LOC127760162, LOC127760188, LOC127760255, LOC127760417, LOC127760423, LOC127760545, LOC127761039, LOC127761051, LOC127761056, LOC127761194, LOC127761216, LOC127761245, LOC127761415, LOC127761428, LOC127761492, LOC127761514, LOC127761523, LOC127761539, LOC127761670, LOC127761680, LOC127761687, LOC127761692, LOC127761695, LOC127761776, LOC127761797, LOC127761833, LOC127761982, LOC127762063, LOC127762104, LOC127762164, LOC127762218, LOC127762220, LOC127762232, LOC127762233, LOC127762313, LOC127762327, LOC127762344, LOC127762397, LOC127762411, LOC127762433, LOC127762442, LOC127762639, LOC127762693, LOC127762792, LOC127762806, LOC127762923, LOC127762935, LOC127762939, LOC127762950, LOC127762969, LOC127762999, LOC127763003, LOC127763050, LOC127763072, LOC127763090, LOC127763150, LOC127763201, LOC127763202, LOC127763226, LOC127763230, LOC127763260, LOC127763264, LOC127763273, LOC127763296, LOC127763313, LOC127763338, LOC127763342, LOC127763344, LOC127763384, LOC127763390, LOC127763413, LOC127763426, LOC127763446, LOC127763462, LOC127763492, LOC127763520, LOC127763549, LOC127763550, LOC127763583, LOC127763585, LOC127763607, LOC127763653, LOC127763679, LOC127763718, LOC127763726, LOC127763746, LOC127763884, LOC127763941, LOC127763945, LOC127763973, LOC127764057, LOC127764067, LOC127764076, LOC127764142, LOC127764159, LOC127764183, LOC127764186, LOC127764206, LOC127764208, LOC127764211, LOC127764222, LOC127764345, LOC127764422, LOC127764436, LOC127764476, LOC127764519, LOC127764562, LOC127764588, LOC127764616, LOC127764670, LOC127764682, LOC127764714, LOC127764735, LOC127764740, LOC127764755, LOC127765041, LOC127765068, LOC127765089, LOC127765125, LOC127765264, LOC127765287, LOC127765381, LOC127765389, LOC127765489, LOC127765532, LOC127765538, LOC127765552, LOC127765574, LOC127765581, LOC127765598, LOC127765739, LOC127765767, LOC127765821, LOC127765826, LOC127765834, LOC127765883, LOC127765895, LOC127765901, LOC127765955, LOC127765988, LOC127766048, LOC127766058, LOC127766065, LOC127766073, LOC127766099, LOC127766167, LOC127766176, LOC127766177, LOC127766188, LOC127766207, LOC127766211, LOC127766224, LOC127766226, LOC127766230, LOC127766285, LOC127766514, LOC127766536, LOC127766605, LOC127766617, LOC127766622, LOC127766647, LOC127766648, LOC127766652, LOC127766755, LOC127766854, LOC127766855, LOC127766882, LOC127766896, LOC127766906, LOC127766941, LOC127766948, LOC127766958, LOC127766968, LOC127766983, LOC127767032, LOC127767044, LOC127767087, LOC127767089, LOC127767107, LOC127767114, LOC127767169, LOC127767202, LOC127767244, LOC127767252, LOC127767316, LOC127767330, LOC127767373, LOC127767473, LOC127767482, LOC127767495, LOC127767562, LOC127767641, LOC127767665, LOC127767689, LOC127767699, LOC127767712, LOC127767715, LOC127767731, LOC127767734, LOC127767779, LOC127767834, LOC127767841, LOC127767924, LOC127767983, LOC127767991, LOC127768016, LOC127768018, LOC127768066, LOC127768123, LOC127768145, LOC127768168, LOC127768249, LOC127768254, LOC127768280, LOC127768287, LOC127768307, LOC127768330, LOC127768443, LOC127768454, LOC127768461, LOC127768473, LOC127768491, LOC127768618, LOC127768654, LOC127768704, LOC127768773, LOC127768811, LOC127768873, LOC127768885, LOC127768916, LOC127768948, LOC127768993, LOC127769004, LOC127769018, LOC127769263, LOC127769267, LOC127769277, LOC127769292, LOC127769302, LOC127769342, LOC127769378, LOC127769405, LOC127769448, LOC127769471, LOC127769492, LOC127769534, LOC127769578, LOC127769579, LOC127769631, LOC127769665, LOC127769802, LOC127769845, LOC127769885, LOC127769889, LOC127769897, LOC127769978, LOC127770003, LOC127770008, LOC127770046, LOC127770090, LOC127770096, LOC127770153, LOC127770241, LOC127770264, LOC127770395, LOC127770425, LOC127770440, LOC127770464, LOC127770494, LOC127770505, LOC127770527, LOC127770586, LOC127770593, LOC127770635, LOC127770719, LOC127771008, LOC127771025, LOC127771043, LOC127771119, LOC127771174, LOC127771190, LOC127771228, LOC127771244, LOC127771278, LOC127771288, LOC127771344, LOC127771369, LOC127771389, LOC127771396, LOC127771408, LOC127771488, LOC127771504, LOC127771544, LOC127771556, LOC127771625, LOC127771703, LOC127771776, LOC127771836, LOC127771882, LOC127772017, LOC127772025, LOC127772035, LOC127772046, LOC127772047, LOC127772066, LOC127772095, LOC127772096, LOC127772122, LOC127772145, LOC127772197, LOC127772251, LOC127772271, LOC127772286, LOC127772310, LOC127772316, LOC127772330, LOC127772534, LOC127772575, LOC127772635, LOC127772709, LOC127772867, LOC127772886, LOC127772899, LOC127772907, LOC127772924, LOC127773008, LOC127773083, LOC127773188, LOC127773242, LOC127773271, LOC127773303, LOC127773340, LOC127773406, LOC127773453, LOC127773533, LOC127773580, LOC127773653, LOC127773686, LOC127773737, LOC127773756, LOC127773777, LOC127773832, LOC127773835, LOC127773871, LOC127773908, LOC127773910, LOC127773966, LOC127773995, LOC127773999, LOC127774009, LOC127774020, LOC127774090, LOC127774156, LOC127774176, LOC127774344, LOC127774395, LOC127774454, LOC127774488, LOC127774496, LOC127774730, LOC127774836, LOC127774883, LOC127775022, LOC127775173, LOC127775174, LOC127775222, LOC127775406, LOC127775452, LOC127775543, LOC127775629, LOC127775634, LOC127775658, LOC127775665, LOC127775750, LOC127775779, LOC127775861, LOC127775901, LOC127775904, LOC127776042, LOC127776065, LOC127776067, LOC127776128, LOC127776131, LOC127776158, LOC127776171, LOC127776216, LOC127776228, LOC127776250, LOC127776269, LOC127776322, LOC127776426, LOC127776494, LOC127776509, LOC127776572, LOC127776595, LOC127776624, LOC127776656, LOC127776725, LOC127776737, LOC127776755, LOC127776826, LOC127776848, LOC127776849, LOC127776856, LOC127776912, LOC127777108, LOC127777119, LOC127777120, LOC127777133, LOC127777192, LOC127777235, LOC127777364, LOC127777429, LOC127777483, LOC127777486, LOC127777502, LOC127777523, LOC127777539, LOC127777730, LOC127777743, LOC127777773, LOC127777798, LOC127777848, LOC127777883, LOC127777994, LOC127778111, LOC127778116, LOC127778133, LOC127778253, LOC127778294, LOC127778339, LOC127778364, LOC127778369, LOC127778384, LOC127778396, LOC127778402, LOC127778463, LOC127778474, LOC127778641, LOC127778703, LOC127778790, LOC127778799, LOC127778855, LOC127778858, LOC127778892, LOC127778929, LOC127778957, LOC127778969, LOC127778984, LOC127778993, LOC127779012, LOC127779033, LOC127779057, LOC127779155, LOC127779182, LOC127779190, LOC127779248, LOC127779434, LOC127779506, LOC127779507, LOC127779539, LOC127779601, LOC127779627, LOC127779647, LOC127779650, LOC127779695, LOC127779752, LOC127779759, LOC127779852, LOC127779878, LOC127779888, LOC127779902, LOC127779905, LOC127779931, LOC127779975, LOC127780007, LOC127780027, LOC127780036, LOC127780079, LOC127780101, LOC127780119, LOC127780122, LOC127780124, LOC127780294, LOC127780411, LOC127780600, LOC127780606, LOC127780661, LOC127780799, LOC127780816, LOC127780864, LOC127780875, LOC127780882, LOC127780889, LOC127781062, LOC127781153, LOC127781234, LOC127781247, LOC127781267, LOC127781268, LOC127781273, LOC127781316, LOC127781332, LOC127781348, LOC127781417, LOC127781437, LOC127781480, LOC127781531, LOC127781534, LOC127781618, LOC127781657, LOC127781726, LOC127781795, LOC127781807, LOC127781834, LOC127781841, LOC127781876, LOC127781896, LOC127781914, LOC127781942, LOC127782053, LOC127782111, LOC127782153, LOC127782194, LOC127782335, LOC127782337, LOC127782349, LOC127782400, LOC127782410, LOC127782425, LOC127782456, LOC127782475, LOC127782501, LOC127782602, LOC127782613, LOC127782672, LOC127782710, LOC127782742, LOC127782744, LOC127782749, LOC127782758, LOC127782799, LOC127782816, LOC127782831, LOC127782855, LOC127782883, LOC127782898, LOC127782947, LOC127782975, LOC127783233, LOC127783254, LOC127783265, LOC127783295, LOC127783504, LOC127783574, LOC127783659, LOC127783664, LOC127783925, LOC127783943, LOC127784034, LOC127784062, LOC127784095, LOC127784098, LOC127784166, LOC127784268, LOC127784362, LOC127784382, LOC127784391, LOC127784397, LOC127784406, LOC127784442, LOC127784455, LOC127784483, LOC127784521, LOC127784567, LOC127784644, LOC127784749, LOC127784751, LOC127784772, LOC127784787, LOC127784852, LOC127784854, LOC127784856, LOC127784876, LOC127784919, LOC127784953, LOC127785222, LOC127785259, LOC127785261, LOC127785298, LOC127785324, LOC127785349, LOC127785364, LOC127785394, LOC127785448, LOC127785499, LOC127785503, LOC127785684, LOC127785693, LOC127785722, LOC127785769, LOC127786089, LOC127786137, LOC127786159, LOC127786202, LOC127786232, LOC127786240, LOC127786301, LOC127786343, ORGLA01G0000100, ORGLA01G0010900, ORGLA01G0034800, ORGLA01G0037600, ORGLA01G0041400, ORGLA01G0049900, ORGLA01G0056400, ORGLA01G0070500, ORGLA01G0072100, ORGLA01G0075600, ORGLA01G0083800, ORGLA01G0095800, ORGLA01G0123100, ORGLA01G0192600, ORGLA01G0194700, ORGLA01G0196100, ORGLA01G0202000, ORGLA01G0218900, ORGLA01G0226500, ORGLA01G0239700, ORGLA01G0245900, ORGLA01G0250600, ORGLA01G0257600, ORGLA01G0263100, ORGLA01G0277800, ORGLA01G0279500, ORGLA01G0306600, ORGLA01G0316000, ORGLA01G0326500, ORGLA01G0337200, ORGLA01G0363100, ORGLA01G0363400, ORGLA01G0391900, ORGLA01G0396800, ORGLA01G0406600, ORGLA02G0000900, ORGLA02G0006700, ORGLA02G0026400, ORGLA02G0049100, ORGLA02G0051200, ORGLA02G0054300, ORGLA02G0085500, ORGLA02G0088400, ORGLA02G0103700, ORGLA02G0109500, ORGLA02G0131600, ORGLA02G0140000, ORGLA02G0140500, ORGLA02G0160200, ORGLA02G0172900, ORGLA02G0176700, ORGLA02G0179400, ORGLA02G0183000, ORGLA02G0183100, ORGLA02G0183700, ORGLA02G0184500, ORGLA02G0203800, ORGLA02G0223100, ORGLA02G0225900, ORGLA02G0227600, ORGLA02G0250000, ORGLA02G0252200, ORGLA02G0256300, ORGLA02G0264700, ORGLA02G0266900, ORGLA02G0287600, ORGLA02G0303700, ORGLA02G0307000, ORGLA02G0316600, ORGLA02G0326900, ORGLA02G0336200, ORGLA02G0336400, ORGLA03G0011100, ORGLA03G0021100, ORGLA03G0048100, ORGLA03G0049300, ORGLA03G0059800, ORGLA03G0086500, ORGLA03G0086900, ORGLA03G0089700, ORGLA03G0114200, ORGLA03G0125300, ORGLA03G0126900, ORGLA03G0146300, ORGLA03G0147500, ORGLA03G0153000, ORGLA03G0160700, ORGLA03G0190800, ORGLA03G0193200, ORGLA03G0204300, ORGLA03G0207700, ORGLA03G0210700, ORGLA03G0228500, ORGLA03G0254900, ORGLA03G0294200, ORGLA03G0295400, ORGLA03G0299700, ORGLA03G0301600, ORGLA03G0303100, ORGLA03G0304600, ORGLA03G0311300, ORGLA03G0322600, ORGLA03G0331100, ORGLA03G0336000, ORGLA03G0338200, ORGLA03G0370000, ORGLA03G0380500, ORGLA03G0390100, ORGLA03G0398400, ORGLA04G0003200, ORGLA04G0005500, ORGLA04G0016300, ORGLA04G0018200, ORGLA04G0035600, ORGLA04G0056500, ORGLA04G0064700, ORGLA04G0076100, ORGLA04G0110300, ORGLA04G0118700, ORGLA04G0121500, ORGLA04G0146400, ORGLA04G0183000, ORGLA04G0194600, ORGLA04G0217700, ORGLA04G0220500, ORGLA04G0220600, ORGLA04G0240300, ORGLA04G0254900, ORGLA05G0020200, ORGLA05G0032700, ORGLA05G0034800, ORGLA05G0045200, ORGLA05G0056200, ORGLA05G0068700, ORGLA05G0082200, ORGLA05G0099800, ORGLA05G0143400, ORGLA05G0158500, ORGLA05G0173200, ORGLA05G0195300, ORGLA05G0198900, ORGLA05G0200600, ORGLA05G0201400, ORGLA05G0213500, ORGLA05G0217700, ORGLA05G0236200, ORGLA06G0000500, ORGLA06G0041900, ORGLA06G0060200, ORGLA06G0066500, ORGLA06G0066700, ORGLA06G0080100, ORGLA06G0095600, ORGLA06G0121900, ORGLA06G0149200, ORGLA06G0157500, ORGLA06G0170800, ORGLA06G0179900, ORGLA06G0191100, ORGLA06G0265600, ORGLA06G0283800, ORGLA06G0286200, ORGLA07G0001800, ORGLA07G0004600, ORGLA07G0036900, ORGLA07G0058000, ORGLA07G0073000, ORGLA07G0075100, ORGLA07G0075200, ORGLA07G0090700, ORGLA07G0093400, ORGLA07G0104400, ORGLA07G0113500, ORGLA07G0123300, ORGLA07G0130500, ORGLA07G0137500, ORGLA07G0141800, ORGLA07G0141900, ORGLA07G0159900, ORGLA07G0172300, ORGLA07G0175200, ORGLA07G0183700, ORGLA07G0193900, ORGLA07G0200700, ORGLA07G0231200, ORGLA07G0232400, ORGLA07G0250500, ORGLA07G0254800, ORGLA08G0010000, ORGLA08G0016300, ORGLA08G0026300, ORGLA08G0032000, ORGLA08G0040000, ORGLA08G0045500, ORGLA08G0131800, ORGLA08G0141400, ORGLA08G0153200, ORGLA08G0153600, ORGLA08G0155100, ORGLA08G0176000, ORGLA08G0184300, ORGLA08G0212300, ORGLA08G0212800, ORGLA08G0232000, ORGLA09G0023400, ORGLA09G0038000, ORGLA09G0045400, ORGLA09G0053400, ORGLA09G0056100, ORGLA09G0058000, ORGLA09G0067400, ORGLA09G0072200, ORGLA09G0087100, ORGLA09G0088400, ORGLA09G0095900, ORGLA09G0102300, ORGLA09G0114900, ORGLA09G0120800, ORGLA09G0121100, ORGLA09G0131100, ORGLA09G0153100, ORGLA09G0161400, ORGLA09G0169300, ORGLA09G0171100, ORGLA10G0015900, ORGLA10G0068100, ORGLA10G0078100, ORGLA10G0129900, ORGLA10G0139400, ORGLA10G0146100, ORGLA10G0147000, ORGLA11G0004300, ORGLA11G0016100, ORGLA11G0024000, ORGLA11G0031300, ORGLA11G0031700, ORGLA11G0058300, ORGLA11G0062500, ORGLA11G0103300, ORGLA11G0121300, ORGLA11G0121400, ORGLA11G0127200, ORGLA11G0129300, ORGLA11G0136200, ORGLA11G0173400, ORGLA11G0178500, ORGLA12G0000200, ORGLA12G0012600, ORGLA12G0020000, ORGLA12G0057600, ORGLA12G0074300, ORGLA12G0101500, ORGLA12G0101900, ORGLA12G0109100, ORGLA12G0113400, ORGLA12G0122600, ORGLA12G0123500, ORGLA12G0135100, ORGLA12G0135600, ORGLA12G0148100, ORGLA12G0153500, ORGLA12G0156000, ORGLA12G0156400, ORGLA12G0157200, ORGLA12G0163000, ORGLA12G0165900, ORGLA12G0166100, ORGLA12G0176200, ORGLA12G0178900, ORGLA12G0183800, ORGLA12G0203300, PSD2, RBCS, pgi
Oryza sativa Japonica Group genes: CPK13, CPK5, RBOHE, RBOHF